Pathway: D-Amino acid metabolism - Lactuca sativa (garden lettuce)
KEGG pathway lsv00470
Organism: Lactuca sativa (garden lettuce) (Eukaryotes > Plants > Eudicots > Daisy family)
The steps and any description are KEGG's general ones. This genome's genes are matched to them by orthology.
Class: Metabolism > Metabolism of other amino acids

## Reactions
  L-Serine <=> D-Serine (R00589, EC 5.1.1.18). Catalysed by serine racemase: SR (111920823).
  D-Cysteine => Pyruvate. D-Cysteine + H2O <=> Hydrogen sulfide + Ammonia + Pyruvate (R01874, EC 4.4.1.15). Catalysed by D-cysteine desulfhydrase: D-CDES (111903024), LOC111877541 (111877541).
  LL-2,6-Diaminoheptanedioate <=> meso-2,6-Diaminoheptanedioate (R02735, EC 5.1.1.7). Catalysed by diaminopimelate epimerase: LOC111911718 (111911718).
  meso-2,6-Diaminoheptanedioate => L-Lysine. meso-2,6-Diaminoheptanedioate <=> L-Lysine + CO2 (R00451, EC 4.1.1.20). Catalysed by diaminopimelate decarboxylase: 111919059.
